A KEGG organism pathway
Organism: Mustela nigripes (black-footed ferret) (Eukaryotes > Animals > Mammals > Carnivora)
Projected from a reference pathway through KEGG orthologs, so not all of it need apply to this organism.

Reaction sequence 1:
Step 1: [Protein]-L-serine => (Xyl)1 (Ser)1. UDP-D-xylose + [Protein]-L-serine <=> UDP + G00154 (R05925, EC 2.4.2.26). Catalysed by protein xylosyltransferase: XYLT2 (132004578), XYLT1 (132026871).
Step 2: (Xyl)1 (Ser)1 => (Gal)1 (Xyl)1 (Ser)1. UDP-D-galactose + G00154 <=> UDP + G00155 (R05926, EC 2.4.1.133). Catalysed by xylosylprotein 4-beta-galactosyltransferase: B4GALT7 (132027399).
Step 3: (Gal)1 (Xyl)1 (Ser)1 => (Gal)2 (Xyl)1 (Ser)1. UDP-D-galactose + G00155 <=> UDP + G00156 (R05927, EC 2.4.1.134). Catalysed by galactosylxylosylprotein 3-beta-galactosyltransferase: B3GALT6 (132001037).
Step 4: (Gal)2 (Xyl)1 (Ser)1 => (Gal)2 (GlcA)1 (Xyl)1 (Ser)1. UDP-D-glucuronate + G00156 <=> UDP + G00157 (R05928, EC 2.4.1.135). Catalysed by galactosylgalactosylxylosylprotein 3-beta-glucuronosyltransferase 3: B3GAT3 (132020037).

Reaction sequence 2:
Step 1: (Gal)2 (GlcA)1 (Xyl)1 (Ser)1 => (Gal)2 (GlcA)1 (GlcNAc)1 (Xyl)1 (Ser)1. UDP-N-acetyl-D-glucosamine + G00157 <=> UDP + G00162 (R05930, EC 2.4.1.223). Catalysed by alpha-1,4-N-acetylglucosaminyltransferase EXTL2: EXTL2 (132001194); alpha-1,4-N-acetylglucosaminyltransferase EXTL3: EXTL3 (131999612).
Step 2: (Gal)2 (GlcA)1 (GlcNAc)1 (Xyl)1 (Ser)1 => (Gal)2 (GlcA)2 (GlcNAc)1 (Xyl)1 (Ser)1. UDP-D-glucuronate + G00162 <=> UDP + G00163 (R05935, EC 2.4.1.225). Catalysed by glucuronyl/N-acetylglucosaminyl transferase EXT1: EXT1 (132014249); glucuronyl/N-acetylglucosaminyl transferase EXT2: 132008192, 132008356.
Step 3: (Gal)2 (GlcA)2 (GlcNAc)1 (Xyl)1 (Ser)1 => (Gal)2 (GlcA)2 (GlcNAc)2 (Xyl)1 (Ser)1. UDP-N-acetyl-D-glucosamine + G00163 <=> UDP + G00164 (R05936, EC 2.4.1.224). Catalysed by alpha-1,4-N-acetylglucosaminyltransferase EXTL1: EXTL1 (132001828); alpha-1,4-N-acetylglucosaminyltransferase EXTL3: EXTL3.

Further reactions:
  G00164 + UDP-D-glucuronate <=> G00165 + UDP (R10138, EC 2.4.1.225). Catalysed by glucuronyl/N-acetylglucosaminyl transferase EXT1: EXT1; glucuronyl/N-acetylglucosaminyl transferase EXT2: 132008192, 132008356.
  G00165 + UDP-N-acetyl-D-glucosamine <=> G13062 + UDP (R10139, EC 2.4.1.224). Catalysed by glucuronyl/N-acetylglucosaminyl transferase EXT1: EXT1; glucuronyl/N-acetylglucosaminyl transferase EXT2: 132008192, 132008356.

Other genes on the map:
  GLCE (131999565): D-glucuronyl C5-epimerase isoform X1 [K01793; EC 5.1.3.17]
  HS2ST1 (132001088): heparan sulfate 2-O-sulfotransferase 1 isoform X1 [K02513; EC 2.8.2.-]
  132002655: bifunctional heparan sulfate N-deacetylase/N-sulfotransferase 3 isoform X1 [K02578; EC 3.5.1.-, 2.8.2.8]
  HS6ST3 (132003007): heparan-sulfate 6-O-sulfotransferase 3 [K08103; EC 2.8.2.-]
  132003587: heparan sulfate glucosamine 3-O-sulfotransferase 3B1 [K07809; EC 2.8.2.30]
  HS3ST1 (132004512): heparan sulfate glucosamine 3-O-sulfotransferase 1 [K01024; EC 2.8.2.23]
  HS6ST2 (132007777): heparan-sulfate 6-O-sulfotransferase 2 isoform X1 [K08102; EC 2.8.2.-]
  HS6ST1 (132013986): heparan-sulfate 6-O-sulfotransferase 1 [K02514; EC 2.8.2.-]
  132014335: bifunctional heparan sulfate N-deacetylase/N-sulfotransferase 4 isoform X1 [K02579; EC 3.5.1.-, 2.8.2.8]
  NDST2 (132016513): bifunctional heparan sulfate N-deacetylase/N-sulfotransferase 2 isoform X1 [K02577; EC 3.5.1.-, 2.8.2.8]
  HS3ST5 (132017495): heparan sulfate glucosamine 3-O-sulfotransferase 5 [K08104; EC 2.8.2.23]
  HS3ST2 (132026809): heparan sulfate glucosamine 3-O-sulfotransferase 2 [K07808; EC 2.8.2.29]
  NDST1 (132028329): bifunctional heparan sulfate N-deacetylase/N-sulfotransferase 1 [K02576; EC 3.5.1.-, 2.8.2.8]

Compounds on the reference map, across all species:
Acetate; 3'-Phosphoadenylyl sulfate; Adenosine 3',5'-bisphosphate; [Protein]-L-serine; (Xyl)1 (Ser)1; (Gal)1 (Xyl)1 (Ser)1; (Gal)2 (Xyl)1 (Ser)1; (Gal)2 (GlcA)1 (Xyl)1 (Ser)1; (Gal)2 (GlcA)1 (GlcNAc)1 (Xyl)1 (Ser)1; (Gal)2 (GlcA)2 (GlcNAc)1 (Xyl)1 (Ser)1; (Gal)2 (GlcA)2 (GlcNAc)2 (Xyl)1 (Ser)1

Name of this pathway: Glycosaminoglycan biosynthesis - heparan sulfate / heparin - Mustela nigripes (black-footed ferret)
KEGG pathway mnp00534
Class: Metabolism > Glycan biosynthesis and metabolism

Heparan sulfate (HS) and heparin (Hep) are glycosaminoglycans with repeating disaccharide units that consist of alternating residues of alpha-D-glucosamine (GlcN) and uronic acid, the latter being either beta-D-glucuronic acid (GlcA) or alpha-L-iduronic acid (IdoA). In these sugar residues, sulfation modification may be performed at various positions. Structural studies show that Hep possesses a higher degree of sulfation than HS. The biosynthesis of HS/Hep occurs with the addition of the first GlcNAc residue by EXTL3 glycosyltransferase after completion of tetrasaccharide linkage region attached to serine residue of a core protein. The chain polymeraization is then catalyzed by EXT1 and EXT2 transferases. As the chain polymerizes, HS/Hep undergoes a series of modification reactions including N-deacetylation, N-sulfation, epimerization, and subsequently O-sulfation. As final products of biosynthesis, HS is present in the form of hepran sulfate proteoglycan (HSPG) whereas Hep exists as a sugar chain without a core protein. The proteoglycan families with HS, as well as CS (chondroitin sulfate), DS (dermatan sulfate), and KS (keratan sulfate), are composed of two main types depending on the subcellular locations: cell membrane and extracellular matrix. HS/Hep has been shown to bind to a variety of molecules, such as growth factors, chemokines, morphogens, and extracellular matrix components.

Modules complete in this genome:
  Glycosaminoglycan biosynthesis, linkage tetrasaccharide (M00057)
  Glycosaminoglycan biosynthesis, heparan sulfate backbone (M00059)

Related pathways:
  Glycosaminoglycan degradation
